Glycine and Serine Metabolism in Chloracidobacterium thermophilum B
Subsystem of EMBL GEMs Chloracidobacterium thermophilum B, a genome-scale metabolic model of Chloracidobacterium thermophilum B. It holds 6 reactions and 5 genes.
The model file names no subsystems; reactions are grouped by the subsystem or pathway that their identifiers have in BiGG, VMH, KEGG or MetaCyc, so a group may be only a fragment of its pathway.

1. Glycine hydroxymethyltransferase, reversible, EC 2.1.2.1
   L-Serine + 5,6,7,8-Tetrahydrofolate ⇌ Glycine + H2O + 5,10-Methylenetetrahydrofolate  (cytosol)
   Genes: WP_014099684.1

2. Glycine C-acetyltransferase, EC 2.3.1.37
   Acetyl-CoA + Glycine ⇌ L-2-Amino-3-oxobutanoate + CoA  (cytosol)

3. Glycerate kinase, EC 2.7.1.31
   ATP + (R)-Glycerate → D-Glycerate 2-phosphate + ADP + H+  (cytosol)
   Genes: WP_081464625.1

4. Phosphoglycerate dehydrogenase, EC 1.1.1.95
   3-Phospho-D-glycerate + NAD+ → 3-Phosphohydroxypyruvate + H+ + NADH  (cytosol)
   Genes: WP_014099387.1

5. Phosphoserine transaminase, EC 2.6.1.52
   3-Phosphohydroxypyruvate + L-Glutamate → 2-Oxoglutarate + O-Phospho-L-serine  (cytosol)
   Genes: WP_014099371.1

6. L-serine deaminase, EC 4.3.1.19
   L-Serine → Ammonium + Pyruvate  (cytosol)
   Genes: WP_014101341.1